EMBL GEMs Lactobacillus gallinarum HFD4: Arginine and proline metabolism
Organism: Lactobacillus gallinarum HFD4
4 reactions and 4 genes.
The model file names no subsystems; reactions are grouped by the subsystem or pathway that their identifiers have in BiGG, VMH, KEGG or MetaCyc, so a group may be only a fragment of its pathway.

1. Carbamoyl-phosphate synthase (glutamine-hydrolysing), EC 6.3.5.5
   2 ATP + L-Glutamine + H2O + Bicarbonate → 2 ADP + Carbamoyl phosphate + L-Glutamate + 2 H+ + Phosphate  (cytosol)
   Genes: WP_060472412.1 and WP_060472413.1

2. Ornithine Decarboxylase, EC 4.1.1.17
   H+ + Ornithine → CO2 + Putrescine  (cytosol)
   Genes: WP_060472056.1

3. Succinate-semialdehyde dehydrogenase (NAD), EC 1.2.1.24
   H2O + NAD+ + Succinic semialdehyde → 2 H+ + NADH + Succinate  (cytosol)
   Genes: WP_060471642.1

4. Succinate-semialdehyde dehydrogenase (NADP), EC 1.2.1.79
   H2O + NADP+ + Succinic semialdehyde → 2 H+ + NADPH + Succinate  (cytosol)
   Genes: WP_060471642.1

Genes: WP_060472412.1, WP_060472413.1, WP_060472056.1, WP_060471642.1